EMBL GEMs Mycoplasma salivarium ATCC 23064, a genome-scale metabolic model of Mycoplasma salivarium ATCC 23064: subsystems with one or two reactions
The model file names no subsystems; reactions are grouped by the subsystem or pathway that their identifiers have in BiGG, VMH, KEGG or MetaCyc, so a group may be only a fragment of its pathway.

- AMP + Inorganic triphosphate ⇌ ADP + Diphosphate in the cytosol. Adenylate kinase (Inorganic triphosphate) (EC 2.7.4.3), encoded by WP_029670556.1.
- ATP + Ammonium + UTP → ADP + CTP + 2 H+ + Phosphate in the cytosol. CTP synthase  NH3 (EC 6.3.4.2), encoded by WP_024544050.1.
Subsystem: Nucleotide Metabolism

- 199 H2O + Amylose (n=300 repeat units, alpha-1,4-glc) → 100 D-Glucose + 100 Maltose in the extracellular space. Amylose hydrolysis by alpha-1,4-amylase, encoded by WP_024544079.1.
Subsystem: Starch metabolism

- Adenosine 5'-phosphosulfate + Reduced thioredoxin → AMP + 2 H+ + Sulfite + Oxidized thioredoxin in the cytosol. Adenosine 5'-phosphosulfate reductase; (EC 1.8.4.10), no gene assigned.
Subsystem: Sulfur metabolism

- L-Aspartate + ATP + Ammonium → AMP + L-Asparagine + H+ + Diphosphate in the cytosol. Asparagine synthetase (EC 6.3.1.1), encoded by WP_024543887.1.
Subsystem: Alanine and Aspartate Metabolism

- ATP + CoA + 4 H+ + Benzoate → AMP + Diphosphate + Benzoyl-CoA in the cytosol. Benzoate CoA ligase (EC 6.2.1.25), no gene assigned.
- CoA + 4 H+ + O-Succinylbenzoyl-CoA ⇌ Succinyl-CoA + Benzoyl-CoA in the cytosol. Benzoylsuccinyl-CoA thiolase, no gene assigned.
Subsystem: Aromatic Compound degradation

- ATP + CO2 + Ammonium ⇌ ADP + Carbamoyl phosphate + 2 H+ in the cytosol. Carbamate kinase (EC 2.7.2.2), encoded by WP_024544247.1.
Subsystem: Nitrogen metabolism

- ATP + Deoxyguanosine → ADP + DGMP + H+ in the cytosol. Deoxyguanosine kinase (EC 2.7.1.113, 2.7.1.145, 2.7.1.74), encoded by WP_024544017.1.
- Guanosine + H2O → Guanine + D-Ribose in the cytosol. Gnnuc (EC 3.2.2.8), no gene assigned.
Subsystem: Purine metabolism

- ATP + 9 CoA + 7 FAD + 8 H2O + 8 NAD+ + Octadecenoate (n-C18:1) → 9 Acetyl-CoA + AMP + 7 FADH2 + 8 H+ + 8 NADH + Diphosphate in the cytosol. FAO10, no gene assigned.
- ATP + 9 CoA + 8 FAD + 8 H2O + 8 NAD+ + Octadecanoate (n-C18:0) → 9 Acetyl-CoA + AMP + 8 FADH2 + 8 H+ + 8 NADH + Diphosphate in the cytosol. Fatty acid oxidation (octadecanoate), no gene assigned.
Subsystem: Fatty Acid Metabolism

- D-Fructose 1-phosphate ⇌ Dihydroxyacetone phosphate + D-Glyceraldehyde in the cytosol. D Fructose 1 phosphate D glyceraldehyde 3 phosphate lyase (EC 4.1.2.13), encoded by WP_029670616.1.
Subsystem: Fructose and mannose metabolism

- L-Serine + 5,6,7,8-Tetrahydrofolate ⇌ Glycine + H2O + 5,10-Methylenetetrahydrofolate in the cytosol. Glycine hydroxymethyltransferase, reversible (EC 2.1.2.1), encoded by WP_024544213.1.
- Acetyl-CoA + Glycine ⇌ L-2-Amino-3-oxobutanoate + CoA in the cytosol. Glycine C-acetyltransferase (EC 2.3.1.37), no gene assigned.
Subsystem: Glycine and Serine Metabolism

- 1124 H2O + Glycogen (n=1500 repeat units) (glc alpha 1,4/6 glc) → 750 D-Glucose + 375 Maltose in the extracellular space. Glycogen hydrolysis by samylases, encoded by WP_024544079.1.
Subsystem: Glycogen Metabolism

- CO2 + H2O ⇌ H+ + Bicarbonate in the cytosol. HCO3 equilibration reaction (EC 4.2.1.1), spontaneous (no gene).
Subsystem: Butanoate metabolism

- LL-2,6-Diaminoheptanedioate + 2-Oxoglutarate → L-Glutamate + H+ + H2O + 2,3,4,5-Tetrahydrodipicolinate in the cytosol. LL-diaminopimelate aminotransferase (EC 2.6.1.83), no gene assigned.
- Glyceraldehyde 3-phosphate + L-Glutamine + Alpha-D-Ribose 5-phosphate → L-Glutamate + H+ + 3 H2O + Phosphate + Pyridoxal 5'-phosphate in the cytosol. Pyridoxal-5-phosphate synthase, no gene assigned.
Subsystem: Amino Acid Metabolism

- H2O + Maltose → 2 D-Glucose in the cytosol. Alpha glucosidase (EC 3.2.1.20), encoded by WP_024544079.1.
Subsystem: Starch and sucrose metabolism

- H+ + 5,10-Methylenetetrahydrofolate + 2 NADH + Ferredoxin (oxidized form 4:2) ⇌ 5-Methyltetrahydrofolate + 2 NAD+ + Ferredoxin (reduced form 4:2) in the cytosol. 5,10-methylenetetrahydrofolate reductase (Ferredoxin) Electron bifurcating, no gene assigned.
Subsystem: Wood Ljungadhl Pathway

- DCTP + NAD+ → DCDP + H+ + NADP+ in the cytosol. NAD kinase  dCTP (EC 2.7.1.23), no gene assigned.
Subsystem: Nucleotides and nucleic acids

- H+ + Nicotinate + 5-Phospho-alpha-D-ribose 1-diphosphate → Nicotinate D-ribonucleotide + Diphosphate in the cytosol. NAPRTase (EC 2.4.2.11), encoded by WP_024543856.1.
Subsystem: Nicotinate and nicotinamide metabolism

- H2O + N-Formyl-L-glutamate → Formate + L-Glutamate + 2 H+ in the cytosol. N-Formyl-L-glutamate amidohydrolase (EC 3.5.1.68), no gene assigned.
- ATP + Alpha-D-Ribose 5-phosphate ⇌ AMP + H+ + 5-Phospho-alpha-D-ribose 1-diphosphate in the cytosol. Phosphoribosylpyrophosphate synthetase (EC 2.7.6.1), encoded by WP_024544094.1.
Subsystem: Histidine metabolism

- ATP + H2O → ADP + H+ + Phosphate in the cytosol. Nucleoside-triphosphatase (ATP) (EC 3.6.4.9), encoded by WP_024543828.1 or WP_024544191.1 or WP_024544314.1.
- ATP + H2O → ADP + H+ + Phosphate in the cytosol. ATP maintenance requirement (EC 3.6.1.15, 3.6.1.3, 3.6.1.5), spontaneous (no gene).
Subsystem: Biomass and maintenance functions

- Carbamoyl phosphate + Ornithine ⇌ L-Citrulline + H+ + Phosphate in the cytosol. Ornithine carbamoyltransferase (EC 2.1.3.3), encoded by WP_024544248.1.
- Ornithine → Ammonium + L-Proline in the cytosol. Ornithine cyclodeaminase (EC 4.3.1.12), no gene assigned.
Subsystem: Arginine and proline metabolism

- 2-Oxoglutarate + CoA + Ferredoxin (oxidized form 4:2) → CO2 + H+ + Succinyl-CoA + Ferredoxin (reduced form 4:2) in the cytosol. Ferredoxin oxidoreductase, no gene assigned.
Subsystem: Citric Acid Cycle

- H2O + Diphosphate → H+ + 2 Phosphate in the cytosol. Inorganic diphosphatase (EC 3.6.1.1), encoded by WP_024543987.1.
Subsystem: Anaplerotic Reactions

- O2 + Pyridoxine → Hydrogen peroxide + Pyridoxal in the cytosol. Pyridoxine oxidase (EC 1.4.3.5), no gene assigned.
Subsystem: Vitamin B6 metabolism

- Cytosine + Alpha-D-Ribose 1-phosphate → Cytidine + Phosphate in the cytosol. Pyrimidine-nucleoside phosphorylase (cytosine) (EC 2.4.2.2), encoded by WP_024543974.1.
Subsystem: Pyrimidine metabolism

- L-Allo-threonine → Acetaldehyde + Glycine in the cytosol. L-allo-Threonine Aldolase (EC 4.1.2.5), encoded by WP_024544213.1.
- L-Threonine → Acetaldehyde + Glycine in the cytosol. Threonine aldolase (EC 4.1.2.5), encoded by WP_024544213.1.
Subsystem: Glycine, serine, alanine, and threonine metabolism

- H2O + Tmp → H+ + Inorganic triphosphate in the cytosol. Trimetaphosphate hydrolase, no gene assigned.
Subsystem: Phosphate and sulfur